[NiFe] hydrogenase maturation in Rhodoferax ferrireducens T118

Class: Protein modification. Proteins placed by automatic annotation (unreviewed entries).

Member. Genes: Rfer_4097 (Q21R08)
  C-terminal L-cysteinyl-[HypE protein] + carbamoyl phosphate + ATP + H2O = C-terminal S-carboxamide-L-cysteinyl-[HypE protein] + AMP + phosphate + diphosphate + H(+) [RHEA:55636]
